RNA biosynthesis > organelle machinery > RNA polymerase activities > plastid-encoded RNA polymerase (PEP) complex > regulatory co-factor components > component TAC16
Triticum dicoccoides, MapMan bin assignment (PLAZA 5.0)

Identifier: 15.6.1.2.3.6
Parent bin: RNA biosynthesis > organelle machinery > RNA polymerase activities > plastid-encoded RNA polymerase (PEP) complex > regulatory co-factor components

Genes assigned to this bin (2):
- LOC119276653 (protein PLASTID TRANSCRIPTIONALLY ACTIVE 16, chloroplastic-like)
- LOC119268720 (protein PLASTID TRANSCRIPTIONALLY ACTIVE 16, chloroplastic-like)
